A KEGG organism pathway
Organism: Pseudanabaena sp. ABRG5-3 (Prokaryotes > Bacteria > Cyanobacteriota > Pseudanabaena)
Derived from the reference map by orthology, which does not show that the pathway is active here.

Reactions
* Bromoxynil => 3,5-Dibromo-4-hydroxybenzamide. Bromoxynil + H2O <=> 3,5-Dibromo-4-hydroxybenzamide (R07780, EC 4.2.1.84). Catalysed by nitrile hydratase subunit alpha: nthA (ABRG53_3262); nitrile hydratase subunit beta: nthB (ABRG53_3261).
* 5-Fluoromuconolactone => 2-Maleylacetate. 5-Fluoromuconolactone + H2O <=> 2-Maleylacetate + Hydrofluoric acid (R08120, EC 3.1.1.45). Catalysed by carboxymethylenebutenolidase: ABRG53_1395.
* 4-Fluoromuconolactone => 2-Maleylacetate. 4-Fluoromuconolactone + H2O <=> 2-Maleylacetate + Hydrofluoric acid (R08121, EC 3.1.1.45). Catalysed by carboxymethylenebutenolidase: ABRG53_1395.

Name of this pathway: Fluorobenzoate degradation - Pseudanabaena sp. ABRG5-3
KEGG pathway pser00364
Class: Metabolism > Xenobiotics biodegradation and metabolism
